Organism: Desulfonatronospira thiodismutans ASO3-1. Proteins placed by automatic annotation (unreviewed entries).

Sub-pathway: L-homoserine from L-aspartate
Step 1 of 3: aspartate kinase (EC 2.7.2.4). Genes: Dthio_PD2517 (D6SQU7)
  L-aspartate + ATP = 4-phospho-L-aspartate + ADP [RHEA:23776]
Step 2 of 3: aspartate-semialdehyde dehydrogenase (EC 1.2.1.11). Genes: asd (Dthio_PD1644, D6SNG7)
  L-aspartate 4-semialdehyde + phosphate + NADP(+) = 4-phospho-L-aspartate + NADPH + H(+) [RHEA:24284]
Step 3 of 3: homoserine dehydrogenase (EC 1.1.1.3). Genes: Dthio_PD1473 (D6STW5)
  L-homoserine + NADP(+) = L-aspartate 4-semialdehyde + NADPH + H(+) [RHEA:15761]

Sub-pathway: O-acetyl-L-homoserine from L-homoserine
Step 1 of 1: homoserine O-acetyltransferase (EC 2.3.1.31). Genes: metXA (Dthio_PD2434, D6SQL4)
  L-homoserine + acetyl-CoA = O-acetyl-L-homoserine + CoA [RHEA:13701]

Pathway: L-methionine biosynthesis via de novo pathway (amino-acid biosynthesis) in Desulfonatronospira thiodismutans ASO3-1.
